Target: A0A8I6AC00
Organism: Rattus norvegicus (translated from human by orthology)
Identifier: A0A8I6AC00

Regulation collected from pathway and interaction resources:
A6J680 activates A0A8I6AC00 [HINT, IntAct, SIGNOR; PMID 19933576, 22555292, 33961781, 16380439]
Atr acts on A0A8I6AC00 [HPRD, PhosphoSite, iPTMnet, phosphoELM; PMID 12239280]
Signalling regulators without a cited paper, each acts on A0A8I6AC00: Prkaca [HPRD, PhosphoSite, iPTMnet, phosphoELM]; Prkx [HPRD, PhosphoSite, phosphoELM]
Binding partners, no direction known: A0A8I6AC00 [HINT, IntAct, Lit-BM-17; PMID 22632968, 33058875]; Emd [HINT, IntAct; PMID 19933576, 30833792]; Kash5 [HINT, IntAct; PMID 33058875, 33393904]; Rab5c [HINT, IntAct, SPIKE; PMID 17353931, 26496610, 33961781]; Syne2 [HINT, IntAct, Lit-BM-17; PMID 22555292, 22632968, 22945352, 30833792, 33058875]; Syne4 [HINT, IntAct; PMID 33058875, 33393904]